Membrane Metabolism in Nocardioides alkalitolerans DSM 16699
Subsystem of EMBL GEMs Nocardioides alkalitolerans DSM 16699, a genome-scale metabolic model of Nocardioides alkalitolerans DSM 16699. It holds 9 reactions and 1 gene.
The model file names no subsystems; reactions are grouped by the subsystem or pathway that their identifiers have in BiGG, VMH, KEGG or MetaCyc, so a group may be only a fragment of its pathway.

reaction | equation | compartment | EC | gene rule | PMID
FASm220 | 3 H+ + (S)-Methylmalonyl-CoA + 2 NADPH + Arachidic acid → CO2 + CoA + H2O + 2 NADP+ + Methyl behenic acid | cytosol | - | WP_028471887.1 | -
FASm240 | 3 H+ + (S)-Methylmalonyl-CoA + 2 NADPH + Methyl behenic acid → CO2 + CoA + H2O + 2 NADP+ + Dimethyl lignoceric acid | cytosol | - | WP_028471887.1 | -
FASm260 | 3 H+ + (S)-Methylmalonyl-CoA + 2 NADPH + Dimethyl lignoceric acid → CO2 + CoA + H2O + 2 NADP+ + Tri-methyl hexacosanoate | cytosol | - | WP_028471887.1 | -
FASm280 | 3 H+ + (S)-Methylmalonyl-CoA + 2 NADPH + Tri-methyl hexacosanoate → CO2 + CoA + H2O + 2 NADP+ + Tetra-methyl octacosanoate | cytosol | - | WP_028471887.1 | -
PDIMAS | 2 H+ + 2 Tetra-methyl octacosanoate + Phthiocerol A → 2 H2O + Phthiocerol dimycocerosate A (Mtb) | cytosol | - | - | -
PREPTHS | 14 H+ + 2 Malonyl-CoA + 2 (S)-Methylmalonyl-CoA + 10 NADPH + Eicosanoyl-ACP (n-C20:0) → 2 CO2 + 4 CoA + 5 H2O + 10 NADP+ + Phthiocerol precursor bound ACP | cytosol | - | - | -
PREPHACPH | H2O + Phthiocerol precursor bound ACP → Acyl carrier protein + H+ + Phthiocerol precursor | cytosol | - | - | -
PHTHDLS | H+ + Phthiocerol precursor → CO2 + Phthiodolone | cytosol | - | - | -
PHTHS | S-Adenosyl-L-methionine + NADPH + Phthiodolone → S-Adenosyl-L-homocysteine + NADP+ + Phthiocerol A | cytosol | - | - | -